Phytohormone action > signalling peptides > NCRP (non-cysteine-rich-peptide) category > PNP-peptide activity > PNP precursor polypeptide
Lactuca sativa, MapMan bin assignment (PLAZA 5.0)

Identifier: 11.10.1.12.1
Parent bin: Phytohormone action > signalling peptides > NCRP (non-cysteine-rich-peptide) category > PNP-peptide activity

Genes assigned to this bin (13):
Lsat_1_v5_gn_8_58141, Lsat_1_v5_gn_7_52460, Lsat_1_v5_gn_7_52420, Lsat_1_v5_gn_7_52180, Lsat_1_v5_gn_1_45060, Lsat_1_v5_gn_5_32121, Lsat_1_v5_gn_7_51981, Lsat_1_v5_gn_7_52001, Lsat_1_v5_gn_7_52320, Lsat_1_v5_gn_7_52380, Lsat_1_v5_gn_1_45180, Lsat_1_v5_gn_3_13121, Lsat_1_v5_gn_3_50001
